L-threonine biosynthesis in Rickettsia rickettsii str. Iowa

Class: Amino-acid biosynthesis. Proteins placed by automatic annotation (unreviewed entries).

Sub-pathway: L-threonine from L-aspartate
Step 1 of 5: aspartate kinase (EC 2.7.2.4). Genes: RrIowa_1371 (B0BV45)
  L-aspartate + ATP = 4-phospho-L-aspartate + ADP [RHEA:23776]
Step 2 of 5: aspartate-semialdehyde dehydrogenase (EC 1.2.1.11). Genes: asd (RrIowa_0513, B0BX17)
  L-aspartate 4-semialdehyde + phosphate + NADP(+) = 4-phospho-L-aspartate + NADPH + H(+) [RHEA:24284]
